Thiamine diphosphate biosynthesis in Methyloprofundus sedimenti

Class: Cofactor biosynthesis. Proteins placed by automatic annotation (unreviewed entries).

Sub-pathway: thiamine phosphate from 4-amino-2-methyl-5-diphosphomethylpyrimidine and 4-methyl-5-(2-phosphoethyl)-thiazole
Step 1 of 1: thiamine phosphate synthase (EC 2.5.1.3). Genes: thiE (AU255_05850, A0A1V8M795)
  2-[(2R,5Z)-2-carboxy-4-methylthiazol-5(2H)-ylidene]ethyl phosphate + 4-amino-2-methyl-5-(diphosphooxymethyl)pyrimidine + 2 H(+) = thiamine phosphate + CO2 + diphosphate [RHEA:47844]
  4-methyl-5-(2-phosphooxyethyl)-thiazole + 4-amino-2-methyl-5-(diphosphooxymethyl)pyrimidine + H(+) = thiamine phosphate + diphosphate [RHEA:22328]
  2-(2-carboxy-4-methylthiazol-5-yl)ethyl phosphate + 4-amino-2-methyl-5-(diphosphooxymethyl)pyrimidine + 2 H(+) = thiamine phosphate + CO2 + diphosphate [RHEA:47848]

Sub-pathway: thiamine diphosphate from thiamine phosphate
Step 1 of 1: thiamine-phosphate kinase (EC 2.7.4.16). Genes: thiL (AU255_10415, A0A1V8M9C3)
  thiamine phosphate + ATP = thiamine diphosphate + ADP [RHEA:15913]

Not placed at a step:
Member: phosphomethylpyrimidine synthase (EC 4.1.99.17). Genes: thiC (AU255_05380, A0A1V8M6Z6)
  5-amino-1-(5-phospho-beta-D-ribosyl)imidazole + S-adenosyl-L-methionine = 4-amino-2-methyl-5-(phosphooxymethyl)pyrimidine + CO + 5'-deoxyadenosine + formate + L-methionine + 3 H(+) [RHEA:24840]
Member: thiazole synthase (EC 2.8.1.10). Genes: thiG (AU255_02720, A0A1V8M5K6)
  [ThiS sulfur-carrier protein]-C-terminal-Gly-aminoethanethioate + 2-iminoacetate + 1-deoxy-D-xylulose 5-phosphate = [ThiS sulfur-carrier protein]-C-terminal Gly-Gly + 2-[(2R,5Z)-2-carboxy-4-methylthiazol-5(2H)-ylidene]ethyl phosphate + 2 H2O + H(+) [RHEA:26297]
Other members. Genes: AU255_05855 (A0A1V8M7P6)
